Tetrahydrofolate interconversion in Collinsella tanakaei YIT 12063

Class: One-carbon metabolism. Proteins placed by automatic annotation (unreviewed entries).

Member: glycine hydroxymethyltransferase (EC 2.1.2.1). Genes: glyA (HMPREF9452_00973, G1WI10)
  (6R)-5,10-methylene-5,6,7,8-tetrahydrofolate + glycine + H2O = (6S)-5,6,7,8-tetrahydrofolate + L-serine [RHEA:15481]
Member: methylenetetrahydrofolate reductase (NADH) (EC 1.5.1.54); methylenetetrahydrofolate reductase [NAD(P)H] (EC 1.5.1.20). Genes: HMPREF9452_01261 (G1WIU8)
  (6S)-5-methyl-5,6,7,8-tetrahydrofolate + NAD(+) = (6R)-5,10-methylene-5,6,7,8-tetrahydrofolate + NADH + H(+) [RHEA:19821]
Member: formate--tetrahydrofolate ligase (EC 6.3.4.3). Genes: fhs (HMPREF9452_01574, G1WJR1)
  (6S)-5,6,7,8-tetrahydrofolate + formate + ATP = (6R)-10-formyltetrahydrofolate + ADP + phosphate [RHEA:20221]
Member: methenyltetrahydrofolate cyclohydrolase (EC 3.5.4.9); methylenetetrahydrofolate dehydrogenase (NADP(+)) (EC 1.5.1.5). Genes: folD (HMPREF9452_01575, G1WJR2)
  (6R)-5,10-methenyltetrahydrofolate + H2O = (6R)-10-formyltetrahydrofolate + H(+) [RHEA:23700]
  (6R)-5,10-methylene-5,6,7,8-tetrahydrofolate + NADP(+) = (6R)-5,10-methenyltetrahydrofolate + NADPH [RHEA:22812]
